One subsystem of EMBL GEMs Maribacter forsetii DSM 18668, a genome-scale metabolic model of Maribacter forsetii DSM 18668: 5 reactions and 2 genes.
The model file names no subsystems; reactions are grouped by the subsystem or pathway that their identifiers have in BiGG, VMH, KEGG or MetaCyc, so a group may be only a fragment of its pathway.

1. 3-hydroxyacyl-CoA dehydratase (3-hydroxyisobutyryl-CoA) (mitochondria), EC 4.2.1.17
   H2O + 2-Methylprop-2-enoyl-CoA -> (S)-3-Hydroxyisobutyryl-CoA  (cytosol)

2. 2 Methylprop 2 enoyl CoA  2 Methylbut 2 enoyl CoA, EC 4.2.1.17
   H2O + Trans-2-Methylbut-2-enoyl-CoA <-> (S)-3-Hydroxy-2-methylbutyryl-CoA  (cytosol)

3. 3 hydroxyacyl CoA dehydrogenase  2 Methylacetoacetyl CoA, EC 1.1.1.35
   Nicotinamide adenine dinucleotide + (S)-3-Hydroxy-2-methylbutyryl-CoA <-> H+ + Nicotinamide adenine dinucleotide - reduced + 2-Methyl-3-acetoacetyl-CoA  (cytosol)
   Genes: WP_036155117.1

4. 2-Methylacetyl-CoA thiolase, EC 2.3.1.9
   Coenzyme A + 2-Methyl-3-acetoacetyl-CoA -> Acetyl-CoA + Propanoyl-CoA  (cytosol)
   Genes: WP_036155119.1

5. 2-oxoisovalerate dehydrogenase (acylating; 3-methyl-2-oxopentanoate), EC 1.2.1.25
   (S)-3-Methyl-2-oxopentanoate + Coenzyme A + Nicotinamide adenine dinucleotide -> CO2 + Nicotinamide adenine dinucleotide - reduced + 2-Methylbutanoyl-CoA  (cytosol)

Subsystem: Valine, leucine and isoleucine degradation